isoorientin biosynthesis II

Organism: Zea mays
Source: CornCyc table of 20230103 (computationally predicted pathway/genome database)

Identifier: PWY-8340
Pathway class: Flavone Biosynthesis
Expected taxonomic range: Viridiplantae

Steps:
1. UDP-α-D-glucose + luteolin => isoorientin + UDP + H+ (EC 2.4.1.M79; RXN-9081)
   no enzyme is linked to this step in the database
